A KEGG organism pathway
Organism: Acidipropionibacterium acidipropionici ATCC 4875 (Prokaryotes > Bacteria > Actinomycetota > Acidipropionibacterium)
Projected from a reference pathway through KEGG orthologs, so not all of it need apply to this organism.

## Reaction sequence 1 (genes listed for only part of it)
1) GTP => 2,5-Diamino-6-(5-phospho-D-ribosylamino)pyrimidin-4(3H)-one. GTP + 4 H2O <=> Formate + 2,5-Diamino-6-(5-phospho-D-ribosylamino)pyrimidin-4(3H)-one + 2 Orthophosphate (R00425, EC 3.5.4.25). Catalysed by 3,4-dihydroxy 2-butanone 4-phosphate synthase / GTP cyclohydrolase II: ribB (PACID_24650).
2) 2,5-Diamino-6-(5-phospho-D-ribosylamino)pyrimidin-4(3H)-one => 5-Amino-6-(5'-phosphoribosylamino)uracil. 2,5-Diamino-6-(5-phospho-D-ribosylamino)pyrimidin-4(3H)-one + H2O <=> 5-Amino-6-(5'-phosphoribosylamino)uracil + Ammonia (R03459, EC 3.5.4.26). Catalysed by diaminohydroxyphosphoribosylaminopyrimidine deaminase / 5-amino-6-(5-phosphoribosylamino)uracil reductase: ribD (PACID_24670).
3) 5-Amino-6-(5'-phosphoribosylamino)uracil => 5-Amino-6-(5'-phospho-D-ribitylamino)uracil. 5-Amino-6-(5'-phospho-D-ribitylamino)uracil + NADP+ <=> 5-Amino-6-(5'-phosphoribosylamino)uracil + NADPH + H+ (R03458, EC 1.1.1.193). Catalysed by diaminohydroxyphosphoribosylaminopyrimidine deaminase / 5-amino-6-(5-phosphoribosylamino)uracil reductase: ribD.
4) 5-Amino-6-(5'-phospho-D-ribitylamino)uracil => 5-Amino-6-(1-D-ribitylamino)uracil. Reaction R07280. No gene is listed for this step.
5) New starting compound: D-Ribulose 5-phosphate => L-3,4-Dihydroxybutan-2-one 4-phosphate. D-Ribulose 5-phosphate <=> L-3,4-Dihydroxybutan-2-one 4-phosphate + Formate (R07281, EC 4.1.99.12). Catalysed by 3,4-dihydroxy 2-butanone 4-phosphate synthase / GTP cyclohydrolase II: ribB.
6) 5-Amino-6-(1-D-ribitylamino)uracil + L-3,4-Dihydroxybutan-2-one 4-phosphate => 6,7-Dimethyl-8-(D-ribityl)lumazine. 5-Amino-6-(1-D-ribitylamino)uracil + L-3,4-Dihydroxybutan-2-one 4-phosphate <=> 6,7-Dimethyl-8-(D-ribityl)lumazine + 2 H2O + Orthophosphate (R04457, EC 2.5.1.78). Catalysed by 6,7-dimethyl-8-ribityllumazine synthase: risB (PACID_24640).
7) 6,7-Dimethyl-8-(D-ribityl)lumazine => Riboflavin. 2 6,7-Dimethyl-8-(D-ribityl)lumazine <=> Riboflavin + 5-Amino-6-(1-D-ribitylamino)uracil (R00066, EC 2.5.1.9). Catalysed by riboflavin synthase: PACID_24660.
8) Riboflavin => FMN. ATP + Riboflavin <=> ADP + FMN (R00549, EC 2.7.1.26). Catalysed by riboflavin kinase / FMN adenylyltransferase: ribF (PACID_21700).
9) FMN => FAD. ATP + FMN <=> Diphosphate + FAD (R00161, EC 2.7.7.2). Catalysed by riboflavin kinase / FMN adenylyltransferase: ribF.

## Further reactions
  FMN => Reduced FMN. Reduced FMN + NADP+ <=> FMN + NADPH + H+ (R05706, EC 1.5.1.38). Catalysed by FMN reductase: PACID_26670.

This pathway is Riboflavin metabolism - Acidipropionibacterium acidipropionici ATCC 4875.
KEGG pathway pbo00740
Class: Metabolism > Metabolism of cofactors and vitamins
